Gemmobacter-aquarius (paromita98/RECONSTRUCTION-OF-GENOME-SCALE-METABOLIC-MODEL): starch degradation I
Organism: Paragemmobacter aquarius
13 reactions and 4 genes.

reaction | equation | compartment | EC | gene rule | PMID
rxn00575_c0: sucrose glucohydrolase | H2O + Sucrose → D-Glucose + D-Fructose | cytosol | 3.2.1.20 | NZ_CP028918_1_1682275_1683900 or NZ_CP028918_1_208434_210008 or NZ_CP028918_1_3421865_3420162 | -
rxn05746_c0: Maltodextrin glucosidase (maltotriose) | H2O + Amylotriose → Maltose + D-Glucose | cytosol | 3.2.1.20 | NZ_CP028918_1_1682275_1683900 or NZ_CP028918_1_208434_210008 | -
rxn00022_c0: maltose glucohydrolase | H2O + Maltose → 2 D-Glucose | cytosol | 3.2.1.20 | NZ_CP028918_1_1682275_1683900 or NZ_CP028918_1_208434_210008 | -
rxn09989_c0: Maltodextrin glucosidase (dextrin) | 5 H2O + Dextrin → 6 D-Glucose | cytosol | 3.2.1.20 | NZ_CP028918_1_1682275_1683900 or NZ_CP028918_1_208434_210008 | -
rxn15010_c0: maltose glucohydrolase | H2O + alpha-Maltose → 2 ALPHA-D-GLUCOSE | cytosol | 3.2.1.20 | NZ_CP028918_1_1682275_1683900 or NZ_CP028918_1_208434_210008 | -
rxn15011_c0: maltose glucohydrolase | H2O + beta-Maltose → 2 ALPHA-D-GLUCOSE | cytosol | 3.2.1.20 | NZ_CP028918_1_1682275_1683900 or NZ_CP028918_1_208434_210008 | -
rxn15067_c0: sucrose glucohydrolase | H2O + Sucrose → beta-D-Glucose + D-Fructose | cytosol | 3.2.1.20 | NZ_CP028918_1_1682275_1683900 or NZ_CP028918_1_208434_210008 | -
rxn15068_c0: sucrose glucohydrolase | H2O + Sucrose → D-Fructose + ALPHA-D-GLUCOSE | cytosol | 3.2.1.20 | NZ_CP028918_1_1682275_1683900 or NZ_CP028918_1_208434_210008 | -
rxn90024_c0: maltodextrin glucosidase | 3 H2O + Maltodextrin → 4 D-Glucose | cytosol | 3.2.1.20 | NZ_CP028918_1_1682275_1683900 or NZ_CP028918_1_208434_210008 | -
rxn90034_c0: alpha or beta glcosidase (acting on maltotridecaose) | Maltotridecaose-e0 + 6 H2O → D-Glucose + 6 Maltose | extracellular space | 3.2.1.1 | NZ_CP028918_1_1682266_1683822 or NZ_CP028918_1_208434_210008 | -
rxn90035_c0: alpha or beta glcosidase (acting on maltooctaose) | 3 H2O + Maltooctaose-e0 → 4 Maltose | extracellular space | 3.2.1.1 | NZ_CP028918_1_1682266_1683822 or NZ_CP028918_1_208434_210008 | -
rxn90036_c0: alpha or beta glcosidase (acting on maltohexose) | 2 H2O + Maltohexaose-e0 → 3 Maltose | extracellular space | 3.2.1.1 | NZ_CP028918_1_1682266_1683822 or NZ_CP028918_1_208434_210008 | -
rxn90037_c0: alpha or beta glcosidase (acting on maltoundecaose) | 5 H2O + Maltoundecaose-e0 → D-Glucose + 5 Maltose | extracellular space | 3.2.1.1 | NZ_CP028918_1_1682266_1683822 or NZ_CP028918_1_208434_210008 | -

Genes: NZ_CP028918_1_1682275_1683900, NZ_CP028918_1_208434_210008, NZ_CP028918_1_3421865_3420162, NZ_CP028918_1_1682266_1683822